# signalling > MAP kinases;signalling > receptor kinases > legume-lectin;protein

Organism: Chlamydomonas reinhardtii
Source: MapMan bin assignment (MapMan 3, JGI v5.5)

signalling > MAP kinases;signalling > receptor kinases > legume-lectin;protein > postranslational modification (1):
- CHLRE_09g387023v5 (uncharacterized protein)

Parent bin: signalling > MAP kinases;signalling > receptor kinases
Child terms with annotated genes: signalling > MAP kinases;signalling > receptor kinases > legume-lectin;protein > postranslational modification (1)
